A KEGG organism pathway
Organism: Pseudoalteromonas lipolytica (Prokaryotes > Bacteria > other Gammaproteobacteria > Pseudoalteromonas)
Genes are placed on KEGG's reference pathway by orthology. The organism may not use every step.

[Reaction sequence 1]
1) Sulfate <=> Adenylyl sulfate. ATP + Sulfate <=> Diphosphate + Adenylyl sulfate (R00529, EC 2.7.7.4). Catalysed by sulfate adenylyltransferase subunit 1: cysN (D0907_01885); sulfate adenylyltransferase subunit 2: cysD (D0907_01890).
2) Adenylyl sulfate => 3'-Phosphoadenylyl sulfate. ATP + Adenylyl sulfate <=> ADP + 3'-Phosphoadenylyl sulfate (R00509, EC 2.7.1.25). Catalysed by adenylylsulfate kinase: cysC (D0907_01875).
3) 3'-Phosphoadenylyl sulfate => Sulfite. Thioredoxin + 3'-Phosphoadenylyl sulfate <=> Thioredoxin disulfide + Sulfite + Adenosine 3',5'-bisphosphate (R02021, EC 1.8.4.8). Catalysed by phosphoadenosine phosphosulfate reductase: D0907_01205.
4) Sulfite <=> Hydrogen sulfide. Hydrogen sulfide + 3 NADP+ + 3 H2O <=> Sulfite + 3 NADPH + 3 H+ (R00858, EC 1.8.1.2). Catalysed by sulfite reductase (NADPH) flavoprotein alpha-component: D0907_01195; sulfite reductase (NADPH) hemoprotein beta-component: cysI (D0907_01200).

[Reaction sequence 2]
1) L-Serine => O-Acetyl-L-serine. L-Serine + Acetyl-CoA <=> O-Acetyl-L-serine + CoA (R00586, EC 2.3.1.30). Catalysed by serine O-acetyltransferase: cysE (D0907_03940), D0907_14765.
2) O-Acetyl-L-serine + Hydrogen sulfide => L-Cysteine. O-Acetyl-L-serine + Hydrogen sulfide <=> L-Cysteine + Acetate (R00897, EC 2.5.1.47). Catalysed by cysteine synthase: cysK (D0907_06670).

[Further reactions]
  3'-Phosphoadenylyl sulfate => Adenylyl sulfate. 3'-Phosphoadenylyl sulfate + H2O <=> Adenylyl sulfate + Orthophosphate (R00508, EC 3.1.3.7). Catalysed by 3'(2'), 5'-bisphosphate nucleotidase: cysQ (D0907_00965), cysQ (D0907_01870).
  O-Succinyl-L-homoserine + Hydrogen sulfide => Succinate + L-Homocysteine. O-Succinyl-L-homoserine + Hydrogen sulfide <=> L-Homocysteine + Succinate (R01288, EC 2.5.1.48). Catalysed by cystathionine gamma-synthase: metB (D0907_14540).
  Thiosulfate => Sulfite. Thiosulfate + Cyanide ion <=> Sulfite + Thiocyanate (R01931, EC 2.8.1.1). Catalysed by thiosulfate/3-mercaptopyruvate sulfurtransferase: D0907_02895; thiosulfate sulfurtransferase: glpE (D0907_03190); thiosulfate sulfurtransferase: D0907_01495.
  L-Homoserine => O-Succinyl-L-homoserine. Succinyl-CoA + L-Homoserine <=> CoA + O-Succinyl-L-homoserine (R01777, EC 2.3.1.46). Catalysed by homoserine O-acetyltransferase/O-succinyltransferase: D0907_15980; homoserine O-succinyltransferase/O-acetyltransferase: D0907_12310.

This pathway is Sulfur metabolism - Pseudoalteromonas lipolytica.
KEGG pathway pdj00920
Class: Metabolism > Energy metabolism

[Modules complete in this genome]
  Cysteine biosynthesis, serine => cysteine (M00021)
  Assimilatory sulfate reduction, sulfate => H2S (M00176)
